IMP biosynthesis via salvage pathway in Mycobacterium terramassiliense

Class: Purine metabolism. Proteins placed by automatic annotation (unreviewed entries).

Sub-pathway: IMP from hypoxanthine
Step 1 of 1: hypoxanthine phosphoribosyltransferase (EC 2.4.2.8). Genes: MTAB308_3667 (A0A2U3NFF9)
  GMP + diphosphate = guanine + 5-phospho-alpha-D-ribose 1-diphosphate [RHEA:25424]
  IMP + diphosphate = hypoxanthine + 5-phospho-alpha-D-ribose 1-diphosphate [RHEA:17973]
